Galactose metabolism in Paracoccidioides brasiliensis

Class: Carbohydrate metabolism. Proteins placed by automatic annotation (unreviewed entries).

Member: UDP-glucose--hexose-1-phosphate uridylyltransferase (EC 2.7.7.12). Genes: PADG_03200 (C1G7P5)
  alpha-D-galactose 1-phosphate + UDP-alpha-D-glucose = alpha-D-glucose 1-phosphate + UDP-alpha-D-galactose [RHEA:13989]
Member: UDP-glucose 4-epimerase (EC 5.1.3.2). Genes: PADG_05419 (C1GDT3)
  UDP-alpha-D-glucose = UDP-alpha-D-galactose [RHEA:22168]
